L-phenylalanine degradation in Chondrus crispus

Class: Amino-acid degradation. Proteins placed by automatic annotation (unreviewed entries).

Sub-pathway: acetoacetate and fumarate from L-phenylalanine
Step 6 of 6: fumarylacetoacetase (EC 3.7.1.2). Genes: CHC_T00005558001 (R7QEG5)
  4-fumarylacetoacetate + H2O = acetoacetate + fumarate + H(+) [RHEA:10244]

Not placed at a step:
Other members. Genes: CHC_T00008952001 (R7QJF1)
